Organism: Capsicum annuum

Inferred computationally, by protein orthology, from the curated rice pathway; names of forms and residue numbers follow that pathway's proteins.

Steps:

Step 1: thiosulfate+hydrogen cyanide->sulfite+thiocyanate
Reaction: HCN + thiosulfate → H2SO3 + thiocyanate
Location: cytosol
Catalyst: T459_21044, thiosulfate-cyanide sulfurtransferase activity (EC 2.8.1.1)
Where:
  HCN = hydrogen cyanide
  H2SO3 = sulfurous acid

Participating genes (1): T459_21044

These steps make up the pathway: Thiosulfate disproportionation III (rhodanese)
Plant Reactome R-CAN-1119581; GO: sulfur compound metabolic process (GO:0006790)

Part of: Inorganic nutrients metabolism